Menaquinone biosynthesis in Oligella urethralis FDAARGOS 329

Genome GCF_002984485.1 (Betaproteobacteria); 4 of 12 orthologous groups present.

- MenH, 2-succinyl-6-hydroxy-2,4-cyclohexadiene-1-carboxylate synthase (COG0596; EC 4.2.99.20): CEQ07_RS00585 (WP_105884925.1, 265 aa), CEQ07_RS00830 (WP_105884937.1, 312 aa), CEQ07_RS11115 (WP_070475926.1, 268 aa), CEQ07_RS11570 (WP_105885882.1, 284 aa)
- MenE/FadK, O-succinylbenzoic acid-CoA ligase (COG0318; EC 6.2.1.26): CEQ07_RS03165 (WP_026156737.1, 542 aa), CEQ07_RS03520 (WP_052043582.1, 525 aa), CEQ07_RS10760 (WP_105885818.1, 526 aa), CEQ07_RS11295 (WP_102705967.1, 503 aa), CEQ07_RS11800 (WP_225792226.1, 249 aa)
- FadM, 1,4-dihydroxy-2-naphthoyl-CoA hydrolase (COG0824; EC 3.1.2.28): CEQ07_RS00620 (WP_018025510.1, 146 aa)
- MtnN, Futalosine hydrolase (COG0775; EC 3.2.2.26): CEQ07_RS02080 (WP_105885025.1, 277 aa), CEQ07_RS07780 (WP_105885532.1, 502 aa)
Not found in this genome: MenF (COG1169), MenD (COG1165), MenC (COG1441), MenB (COG0447), MenA (COG1575), MqnA (COG1427), Add (COG1816), MqnD (COG2107)
